One subsystem of EMBL GEMs Xylella fastidiosa 9a5c, a genome-scale metabolic model of Xylella fastidiosa 9a5c: 91 reactions and 9 genes.
The model file names no subsystems; reactions are grouped by the subsystem or pathway that their identifiers have in BiGG, VMH, KEGG or MetaCyc, so a group may be only a fragment of its pathway.

1. 2-acyl-glycerophospho-ethanolamine acyltransferase (n-C14:0)
   2-Acyl-sn-glycero-3-phosphoethanolamine (n-C14:0) + ATP + Tetradecanoate (n-C14:0) -> AMP + Phosphatidylethanolamine (ditetradecanoyl, n-C14:0) + Diphosphate  (cytosol)

2. 2-acyl-glycerophospho-ethanolamine acyltransferase (n-C14:1)
   2-Acyl-sn-glycero-3-phosphoethanolamine (n-C14:1) + ATP + Tetradecenoate (n-C14:1) -> AMP + Phosphatidylethanolamine (ditetradec-7-enoyl, n-C14:1) + Diphosphate  (cytosol)

3. Diacylglycerol kinase (n-C12:0)
   1,2-Diacyl-sn-glycerol (didodecanoyl, n-C12:0) + ATP -> ADP + H+ + 1,2-didodecanoyl-sn-glycerol 3-phosphate  (cytosol)
   Genes: WP_031336401.1

4. CDP-diacylglycerol synthetase (n-C12:0), EC 2.7.7.41
   CTP + H+ + 1,2-didodecanoyl-sn-glycerol 3-phosphate -> CDP-1,2-didodecanoylglycerol + Diphosphate  (cytosol)
   Genes: WP_010893568.1

5. Phosphatidylglycerol synthase (n-C12:0), EC 2.7.8.5
   CDP-1,2-didodecanoylglycerol + Glycerol 3-phosphate -> CMP + H+ + Phosphatidylglycerophosphate (didodecanoyl, n-C12:0)  (cytosol)
   Genes: WP_010894757.1

6. Phosphatidylglycerol phosphate phosphatase (n-C14:0), EC 3.1.3.27
   H2O + Phosphatidylglycerophosphate (didodecanoyl, n-C12:0) -> Phosphatidylglycerol (didodecanoyl, n-C12:0) + Phosphate  (cytosol)

7. Phosphatidylserine syntase (n-C12:0), EC 2.7.8.8
   CDP-1,2-didodecanoylglycerol + L-Serine -> CMP + H+ + Phosphatidylserine (didodecanoyl, n-C12:0)  (cytosol)
   Genes: WP_010892971.1

8. Phosphatidylserine decarboxylase (n-C12:0), EC 4.1.1.65
   H+ + Phosphatidylserine (didodecanoyl, n-C12:0) -> CO2 + Phosphatidylethanolamine (didodecanoyl, n-C12:0)  (cytosol)
   Genes: WP_010893869.1

9. Diacylglycerol kinase (n-C14:0)
   1,2-Diacyl-sn-glycerol (ditetradecanoyl, n-C14:0) + ATP -> ADP + H+ + 1,2-ditetradecanoyl-sn-glycerol 3-phosphate  (cytosol)
   Genes: WP_031336401.1

10. CDP-diacylglycerol synthetase (n-C14:0), EC 2.7.7.41
   CTP + H+ + 1,2-ditetradecanoyl-sn-glycerol 3-phosphate -> CDP-1,2-ditetradecanoylglycerol + Diphosphate  (cytosol)
   Genes: WP_010893568.1

11. Phosphatidylglycerol synthase (n-C14:0)
   CDP-1,2-ditetradecanoylglycerol + Glycerol 3-phosphate -> CMP + H+ + Phosphatidylglycerophosphate (ditetradecanoyl, n-C14:0)  (cytosol)
   Genes: WP_010894757.1

12. Phosphatidylglycerol phosphate phosphatase (n-C14:0)
   H2O + Phosphatidylglycerophosphate (ditetradecanoyl, n-C14:0) -> Phosphatidylglycerol (ditetradecanoyl, n-C14:0) + Phosphate  (cytosol)

13. Diacylglycerol kinase (n-C14:1)
   1,2-Diacyl-sn-glycerol (ditetradec-7-enoyl, n-C14:1) + ATP -> ADP + H+ + 1,2-ditetradec-7-enoyl-sn-glycerol 3-phosphate  (cytosol)
   Genes: WP_031336401.1

14. CDP-diacylglycerol synthetase (n-C14:1), EC 2.7.7.41
   CTP + H+ + 1,2-ditetradec-7-enoyl-sn-glycerol 3-phosphate -> CDP-1,2-ditetradec-7-enoylglycerol + Diphosphate  (cytosol)
   Genes: WP_010893568.1

15. Phosphatidylglycerol synthase (n-C14:1)
   CDP-1,2-ditetradec-7-enoylglycerol + Glycerol 3-phosphate -> CMP + H+ + Phosphatidylglycerophosphate (ditetradec-7-enoyl, n-C14:1)  (cytosol)
   Genes: WP_010894757.1

16. Phosphatidylglycerol phosphate phosphatase (n-C14:1)
   H2O + Phosphatidylglycerophosphate (ditetradec-7-enoyl, n-C14:1) -> Phosphatidylglycerol (ditetradec-7-enoyl, n-C14:1) + Phosphate  (cytosol)

17. Diacylglycerol kinase (n-C16:0), EC 2.7.1.107
   1,2-Diacyl-sn-glycerol (dihexadecanoyl, n-C16:0) + ATP -> ADP + H+ + 1,2-dihexadecanoyl-sn-glycerol 3-phosphate  (cytosol)
   Genes: WP_031336401.1

18. CDP-diacylglycerol synthetase (n-C16:0), EC 2.7.7.41
   CTP + H+ + 1,2-dihexadecanoyl-sn-glycerol 3-phosphate -> CDP-1,2-dihexadecanoylglycerol + Diphosphate  (cytosol)
   Genes: WP_010893568.1

19. Phosphatidylglycerol synthase (n-C16:0), EC 2.7.8.5
   CDP-1,2-dihexadecanoylglycerol + Glycerol 3-phosphate -> CMP + H+ + Phosphatidylglycerophosphate (dihexadecanoyl, n-C16:0)  (cytosol)
   Genes: WP_010894757.1

20. Phosphatidylglycerol phosphate phosphatase (n-C16:0), EC 3.1.3.27
   H2O + Phosphatidylglycerophosphate (dihexadecanoyl, n-C16:0) -> Phosphatidylglycerol (dihexadecanoyl, n-C16:0) + Phosphate  (cytosol)

21. Phosphatidylserine syntase (n-C16:0), EC 2.7.8.8
   CDP-1,2-dihexadecanoylglycerol + L-Serine -> CMP + H+ + Phosphatidylserine (dihexadecanoyl, n-C16:0)  (cytosol)
   Genes: WP_010892971.1

22. Phosphatidylserine decarboxylase (n-C16:0), EC 4.1.1.65
   H+ + Phosphatidylserine (dihexadecanoyl, n-C16:0) -> CO2 + Phosphatidylethanolamine (dihexadecanoyl, n-C16:0)  (cytosol)
   Genes: WP_010893869.1

23. Diacylglycerol kinase (n-C16:1)
   1,2-Diacyl-sn-glycerol (dihexadec-9-enoyl, n-C16:1) + ATP -> ADP + H+ + 1,2-dihexadec-9-enoyl-sn-glycerol 3-phosphate  (cytosol)
   Genes: WP_031336401.1

24. CDP-diacylglycerol synthetase (n-C16:1), EC 2.7.7.41
   CTP + H+ + 1,2-dihexadec-9-enoyl-sn-glycerol 3-phosphate -> CDP-1,2-dihexadec-9-enoylglycerol + Diphosphate  (cytosol)
   Genes: WP_010893568.1

25. Phosphatidylglycerol synthase (n-C16:1), EC 2.7.8.5
   CDP-1,2-dihexadec-9-enoylglycerol + Glycerol 3-phosphate -> CMP + H+ + Phosphatidylglycerophosphate (dihexadec-9-enoyl, n-C16:1)  (cytosol)
   Genes: WP_010894757.1

26. Phosphatidylglycerol phosphate phosphatase (n-C16:1), EC 3.1.3.27
   H2O + Phosphatidylglycerophosphate (dihexadec-9-enoyl, n-C16:1) -> Phosphatidylglycerol (dihexadec-9-enoyl, n-C16:1) + Phosphate  (cytosol)

27. Phosphatidylserine syntase (n-C16:1), EC 2.7.8.8
   CDP-1,2-dihexadec-9-enoylglycerol + L-Serine -> CMP + H+ + Phosphatidylserine (dihexadec-9-enoyl, n-C16:1)  (cytosol)
   Genes: WP_010892971.1

28. Phosphatidylserine decarboxylase (n-C16:1), EC 4.1.1.65
   H+ + Phosphatidylserine (dihexadec-9-enoyl, n-C16:1) -> CO2 + Phosphatidylethanolamine (dihexadec-9enoyl, n-C16:1)  (cytosol)
   Genes: WP_010893869.1

29. Diacylglycerol kinase (n-C18:0)
   1,2-Diacyl-sn-glycerol (dioctadecanoyl, n-C18:0) + ATP -> ADP + H+ + 1,2-dioctadecanoyl-sn-glycerol 3-phosphate  (cytosol)
   Genes: WP_031336401.1

30. CDP-diacylglycerol synthetase (n-C18:0), EC 2.7.7.41
   CTP + H+ + 1,2-dioctadecanoyl-sn-glycerol 3-phosphate -> CDP-1,2-dioctadecanoylglycerol + Diphosphate  (cytosol)
   Genes: WP_010893568.1

31. Phosphatidylglycerol synthase (n-C18:0), EC 2.7.8.5
   CDP-1,2-dioctadecanoylglycerol + Glycerol 3-phosphate -> CMP + H+ + Phosphatidylglycerophosphate (dioctadecanoyl, n-C18:0)  (cytosol)
   Genes: WP_010894757.1

32. Phosphatidylglycerol phosphate phosphatase (n-C18:0), EC 3.1.3.27
   H2O + Phosphatidylglycerophosphate (dioctadecanoyl, n-C18:0) -> Phosphatidylglycerol (dioctadecanoyl, n-C18:0) + Phosphate  (cytosol)

33. Phosphatidylserine syntase (n-C18:0), EC 2.7.8.8
   CDP-1,2-dioctadecanoylglycerol + L-Serine -> CMP + H+ + Phosphatidylserine (dioctadecanoyl, n-C18:0)  (cytosol)
   Genes: WP_010892971.1

34. Phosphatidylserine decarboxylase (n-C18:0), EC 4.1.1.65
   H+ + Phosphatidylserine (dioctadecanoyl, n-C18:0) -> CO2 + Phosphatidylethanolamine (dioctadecanoyl, n-C18:0)  (cytosol)
   Genes: WP_010893869.1

35. Diacylglycerol kinase (n-C18:1)
   1,2-Diacyl-sn-glycerol (dioctadec-11-enoyl, n-C18:1) + ATP -> ADP + H+ + 1,2-dioctadec-11-enoyl-sn-glycerol 3-phosphate  (cytosol)
   Genes: WP_031336401.1

36. CDP-diacylglycerol synthetase (n-C18:1), EC 2.7.7.41
   CTP + H+ + 1,2-dioctadec-11-enoyl-sn-glycerol 3-phosphate -> CDP-1,2-dioctadec-11-enoylglycerol + Diphosphate  (cytosol)
   Genes: WP_010893568.1

37. Phosphatidylglycerol synthase (n-C18:1), EC 2.7.8.5
   CDP-1,2-dioctadec-11-enoylglycerol + Glycerol 3-phosphate -> CMP + H+ + Phosphatidylglycerophosphate (dioctadec-11-enoyl, n-C18:1)  (cytosol)
   Genes: WP_010894757.1

38. Phosphatidylglycerol phosphate phosphatase (n-C18:1), EC 3.1.3.27
   H2O + Phosphatidylglycerophosphate (dioctadec-11-enoyl, n-C18:1) -> Phosphatidylglycerol (dioctadec-11-enoyl, n-C18:1) + Phosphate  (cytosol)

39. Phosphatidylserine syntase (n-C18:1), EC 2.7.8.8
   CDP-1,2-dioctadec-11-enoylglycerol + L-Serine -> CMP + H+ + Phosphatidylserine (dioctadec-11-enoyl, n-C18:1)  (cytosol)
   Genes: WP_010892971.1

40. Phosphatidylserine decarboxylase (n-C18:1), EC 4.1.1.65
   H+ + Phosphatidylserine (dioctadec-11-enoyl, n-C18:1) -> CO2 + Phosphatidylethanolamine (dioctadec-11-enoyl, n-C18:1)  (cytosol)
   Genes: WP_010893869.1

41. Glycerol-3-phosphate dehydrogenase (NADP), EC 1.1.1.94
   Dihydroxyacetone phosphate + H+ + Nicotinamide adenine dinucleotide phosphate - reduced -> Glycerol 3-phosphate + Nicotinamide adenine dinucleotide phosphate  (cytosol)
   Genes: WP_010894271.1

42. Glycerol-3-phosphate acyltransferase (C12:0), EC 2.3.1.15
   Dodecanoyl-ACP (n-C12:0ACP) + Glycerol 3-phosphate -> 1-dodecanoyl-sn-glycerol 3-phosphate + Acyl carrier protein  (cytosol)
   Genes: WP_010893550.1

43. 1-tetradecanoyl-sn-glycerol 3-phosphate O-acyltransferase (n-C12:0), EC 2.3.1.51
   1-dodecanoyl-sn-glycerol 3-phosphate + Dodecanoyl-ACP (n-C12:0ACP) -> Acyl carrier protein + 1,2-didodecanoyl-sn-glycerol 3-phosphate  (cytosol)

44. Glycerol-3-phosphate acyltransferase (C16:0), EC 2.3.1.15
   Glycerol 3-phosphate + Palmitoyl-ACP (n-C16:0ACP) -> 1-hexadecanoyl-sn-glycerol 3-phosphate + Acyl carrier protein  (cytosol)
   Genes: WP_010893550.1

45. 1-hexadecanoyl-sn-glycerol 3-phosphate O-acyltransferase (n-C16:0), EC 2.3.1.51
   1-hexadecanoyl-sn-glycerol 3-phosphate + Palmitoyl-ACP (n-C16:0ACP) -> Acyl carrier protein + 1,2-dihexadecanoyl-sn-glycerol 3-phosphate  (cytosol)

46. Glycerol-3-phosphate acyltransferase (C16:1), EC 2.3.1.15
   Glycerol 3-phosphate + Cis-hexadec-9-enoyl-[acyl-carrier protein] (n-C16:1) -> 1-hexadec-9-enoyl-sn-glycerol 3-phosphate + Acyl carrier protein  (cytosol)
   Genes: WP_010893550.1

47. 1-hexadec-7-enoyl-sn-glycerol 3-phosphate O-acyltransferase (n-C16:1), EC 2.3.1.51
   1-hexadec-9-enoyl-sn-glycerol 3-phosphate + Cis-hexadec-9-enoyl-[acyl-carrier protein] (n-C16:1) -> Acyl carrier protein + 1,2-dihexadec-9-enoyl-sn-glycerol 3-phosphate  (cytosol)

48. Glycerol-3-phosphate acyltransferase (C18:0), EC 2.3.1.15
   Glycerol 3-phosphate + Octadecanoyl-ACP (n-C18:0ACP) -> 1-octadecanoyl-sn-glycerol 3-phosphate + Acyl carrier protein  (cytosol)
   Genes: WP_010893550.1

49. 1-octadecanoyl-sn-glycerol 3-phosphate O-acyltransferase (n-C18:0), EC 2.3.1.51
   1-octadecanoyl-sn-glycerol 3-phosphate + Octadecanoyl-ACP (n-C18:0ACP) -> Acyl carrier protein + 1,2-dioctadecanoyl-sn-glycerol 3-phosphate  (cytosol)

50. Glycerol-3-phosphate acyltransferase (C18:1), EC 2.3.1.15
   Glycerol 3-phosphate + Cis-octadec-11-enoyl-[acyl-carrier protein] (n-C18:1) -> 1-octadec-11-enoyl-sn-glycerol 3-phosphate + Acyl carrier protein  (cytosol)
   Genes: WP_010893550.1

51. 1-octadec-7-enoyl-sn-glycerol 3-phosphate O-acyltransferase (n-C18:1), EC 2.3.1.51
   1-octadec-11-enoyl-sn-glycerol 3-phosphate + Cis-octadec-11-enoyl-[acyl-carrier protein] (n-C18:1) -> Acyl carrier protein + 1,2-dioctadec-11-enoyl-sn-glycerol 3-phosphate  (cytosol)

52. Lysophospholipase L2 (2-acylglycerophosphotidate, n-C16:1)
   2-hexadec-9-enoyl-sn-glycerol 3-phosphate + H2O -> Glycerol 3-phosphate + 2 H+ + Hexadecenoate (n-C16:1)  (cytosol)

53. Lysophospholipase L2 (2-acylglycerophosphotidate, n-C18:1)
   2-octadec-11-enoyl-sn-glycerol 3-phosphate + H2O -> Glycerol 3-phosphate + 2 H+ + Octadecenoate (n-C18:1)  (cytosol)

54. Phosphatidylglycerol phosphate phosphatase (periplasm, n-C14:0), EC 3.1.3.27
   H2O + Phosphatidylglycerophosphate (didodecanoyl, n-C12:0) -> Phosphatidylglycerol (didodecanoyl, n-C12:0) + Phosphate  (periplasm)

55. Cardiolipin synthase (periplasmic, n-C12:0)
   2 Phosphatidylglycerol (didodecanoyl, n-C12:0) <-> Cardiolipin (tetradodecanoyl, n-C12:0) + Glycerol  (periplasm)
   Genes: WP_010893604.1 or WP_010893717.1

56. Cardiolipin hydrolase (periplasm, n-C12:0)
   Cardiolipin (tetradodecanoyl, n-C12:0) + H2O -> H+ + 1,2-didodecanoyl-sn-glycerol 3-phosphate + Phosphatidylglycerol (didodecanoyl, n-C12:0)  (periplasm)

57. Phosphatidate phosphatase (periplasmic, n-C12:0)
   H2O + 1,2-didodecanoyl-sn-glycerol 3-phosphate -> 1,2-Diacyl-sn-glycerol (didodecanoyl, n-C12:0) + Phosphate  (periplasm)

58. Cardiolipin synthase (periplasmic, n-C14:0)
   2 Phosphatidylglycerol (ditetradecanoyl, n-C14:0) <-> Cardiolipin (tetratetradecanoyl, n-C14:0) + Glycerol  (periplasm)
   Genes: WP_010893604.1 or WP_010893717.1

59. Cardiolipin hydrolase (periplasm, n-C14:0)
   Cardiolipin (tetratetradecanoyl, n-C14:0) + H2O -> H+ + 1,2-ditetradecanoyl-sn-glycerol 3-phosphate + Phosphatidylglycerol (ditetradecanoyl, n-C14:0)  (periplasm)

60. Phosphatidate phosphatase (periplasmic, n-C14:0)
   H2O + 1,2-ditetradecanoyl-sn-glycerol 3-phosphate -> 1,2-Diacyl-sn-glycerol (ditetradecanoyl, n-C14:0) + Phosphate  (periplasm)

61. Cardiolipin synthase (periplasmic, n-C14:1)
   2 Phosphatidylglycerol (ditetradec-7-enoyl, n-C14:1) <-> Cardiolipin (tetratetradec-7-enoyl, n-C14:1) + Glycerol  (periplasm)
   Genes: WP_010893604.1 or WP_010893717.1

62. Cardiolipin hydrolase (periplasm, n-C14:1)
   Cardiolipin (tetratetradec-7-enoyl, n-C14:1) + H2O -> H+ + 1,2-ditetradec-7-enoyl-sn-glycerol 3-phosphate + Phosphatidylglycerol (ditetradec-7-enoyl, n-C14:1)  (periplasm)

63. Phosphatidate phosphatase (periplasmic, n-C14:1)
   H2O + 1,2-ditetradec-7-enoyl-sn-glycerol 3-phosphate -> 1,2-Diacyl-sn-glycerol (ditetradec-7-enoyl, n-C14:1) + Phosphate  (periplasm)

64. Cardiolipin synthase (periplasmic, n-C16:0)
   2 Phosphatidylglycerol (dihexadecanoyl, n-C16:0) <-> Cardiolipin (tetrahexadecanoyl, n-C16:0) + Glycerol  (periplasm)
   Genes: WP_010893604.1 or WP_010893717.1

65. Cardiolipin hydrolase (periplasm, n-C16:0)
   Cardiolipin (tetrahexadecanoyl, n-C16:0) + H2O -> H+ + 1,2-dihexadecanoyl-sn-glycerol 3-phosphate + Phosphatidylglycerol (dihexadecanoyl, n-C16:0)  (periplasm)

66. Phosphatidate phosphatase (periplasmic, n-C16:0), EC 3.1.3.4
   H2O + 1,2-dihexadecanoyl-sn-glycerol 3-phosphate -> 1,2-Diacyl-sn-glycerol (dihexadecanoyl, n-C16:0) + Phosphate  (periplasm)

67. Cardiolipin synthase (periplasmic, n-C16:1)
   2 Phosphatidylglycerol (dihexadec-9-enoyl, n-C16:1) <-> Cardiolipin (tetrahexadec-9-enoyl, n-C16:1) + Glycerol  (periplasm)
   Genes: WP_010893604.1 or WP_010893717.1

68. Cardiolipin hydrolase (periplasm, n-C16:1)
   Cardiolipin (tetrahexadec-9-enoyl, n-C16:1) + H2O -> H+ + 1,2-dihexadec-9-enoyl-sn-glycerol 3-phosphate + Phosphatidylglycerol (dihexadec-9-enoyl, n-C16:1)  (periplasm)

69. Phosphatidate phosphatase (periplasmic, n-C16:1)
   H2O + 1,2-dihexadec-9-enoyl-sn-glycerol 3-phosphate -> 1,2-Diacyl-sn-glycerol (dihexadec-9-enoyl, n-C16:1) + Phosphate  (periplasm)

70. Phospholipase A1 (phosphatidate, n-C16:1) (periplasm)
   H2O + 1,2-dihexadec-9-enoyl-sn-glycerol 3-phosphate -> 2-hexadec-9-enoyl-sn-glycerol 3-phosphate + Hexadecenoate (n-C16:1)  (periplasm)

71. Cardiolipin synthase (periplasmic, n-C18:0)
   2 Phosphatidylglycerol (dioctadecanoyl, n-C18:0) <-> Cardiolipin (tetraoctadecanoyl, n-C18:0) + Glycerol  (periplasm)
   Genes: WP_010893604.1 or WP_010893717.1

72. Cardiolipin hydrolase (periplasm, n-C18:0)
   Cardiolipin (tetraoctadecanoyl, n-C18:0) + H2O -> H+ + 1,2-dioctadecanoyl-sn-glycerol 3-phosphate + Phosphatidylglycerol (dioctadecanoyl, n-C18:0)  (periplasm)

73. Phosphatidate phosphatase (periplasmic, n-C18:0)
   H2O + 1,2-dioctadecanoyl-sn-glycerol 3-phosphate -> 1,2-Diacyl-sn-glycerol (dioctadecanoyl, n-C18:0) + Phosphate  (periplasm)

74. Cardiolipin synthase (periplasmic, n-C18:1)
   2 Phosphatidylglycerol (dioctadec-11-enoyl, n-C18:1) <-> Cardiolipin (tetraoctadec-11-enoyl, n-C18:1) + Glycerol  (periplasm)
   Genes: WP_010893604.1 or WP_010893717.1

75. Cardiolipin hydrolase (periplasm, n-C18:1)
   Cardiolipin (tetraoctadec-11-enoyl, n-C18:1) + H2O -> H+ + 1,2-dioctadec-11-enoyl-sn-glycerol 3-phosphate + Phosphatidylglycerol (dioctadec-11-enoyl, n-C18:1)  (periplasm)

76. Phosphatidate phosphatase (periplasmic, n-C18:1)
   H2O + 1,2-dioctadec-11-enoyl-sn-glycerol 3-phosphate -> 1,2-Diacyl-sn-glycerol (dioctadec-11-enoyl, n-C18:1) + Phosphate  (periplasm)

77. Phospholipase A1 (phosphatidate, n-C18:1) (periplasm)
   H2O + 1,2-dioctadec-11-enoyl-sn-glycerol 3-phosphate -> 2-octadec-11-enoyl-sn-glycerol 3-phosphate + Octadecenoate (n-C18:1)  (periplasm)

78. Phosphatidylglycerol phosphate phosphatase (periplasm, n-C14:0)
   H2O + Phosphatidylglycerophosphate (ditetradecanoyl, n-C14:0) -> Phosphatidylglycerol (ditetradecanoyl, n-C14:0) + Phosphate  (periplasm)

79. Phosphatidylglycerol phosphate phosphatase (periplasm, n-C14:1)
   H2O + Phosphatidylglycerophosphate (ditetradec-7-enoyl, n-C14:1) -> Phosphatidylglycerol (ditetradec-7-enoyl, n-C14:1) + Phosphate  (periplasm)

80. Phosphatidylglycerol phosphate phosphatase (periplasm, n-C16:0), EC 3.1.3.27
   H2O + Phosphatidylglycerophosphate (dihexadecanoyl, n-C16:0) -> Phosphatidylglycerol (dihexadecanoyl, n-C16:0) + Phosphate  (periplasm)

81. Phosphatidylglycerol phosphate phosphatase (periplasm, n-C16:1), EC 3.1.3.27
   H2O + Phosphatidylglycerophosphate (dihexadec-9-enoyl, n-C16:1) -> Phosphatidylglycerol (dihexadec-9-enoyl, n-C16:1) + Phosphate  (periplasm)

82. Phosphatidylglycerol phosphate phosphatase (periplasm, n-C18:0), EC 3.1.3.27
   H2O + Phosphatidylglycerophosphate (dioctadecanoyl, n-C18:0) -> Phosphatidylglycerol (dioctadecanoyl, n-C18:0) + Phosphate  (periplasm)

83. Phosphatidylglycerol phosphate phosphatase (periplasm, n-C18:1), EC 3.1.3.27
   H2O + Phosphatidylglycerophosphate (dioctadec-11-enoyl, n-C18:1) -> Phosphatidylglycerol (dioctadec-11-enoyl, n-C18:1) + Phosphate  (periplasm)

84. Phospholipase A1 (phosphatidylethanolamine, n-C14:0) (periplasm)
   H2O + Phosphatidylethanolamine (ditetradecanoyl, n-C14:0) -> 2-Acyl-sn-glycero-3-phosphoethanolamine (n-C14:0) + H+ + Tetradecanoate (n-C14:0)  (periplasm)

85. Phospholipase A1 (phosphatidylethanolamine, n-C14:1) (periplasm)
   H2O + Phosphatidylethanolamine (ditetradec-7-enoyl, n-C14:1) -> 2-Acyl-sn-glycero-3-phosphoethanolamine (n-C14:1) + H+ + Tetradecenoate (n-C14:1)  (periplasm)

86. Phospholipase A2 (phosphatidylethanolamine, n-C12:0) (periplasm)
   H2O + Phosphatidylethanolamine (didodecanoyl, n-C12:0) -> 1-Acyl-sn-glycero-3-phosphoethanolamine (n-C12:0) + Dodecanoate (n-C12:0) + H+  (periplasm)

87. Lysophospholipase L1 (2-acylglycerophosphoethanolamine, n-C12:0) (periplasm)
   1-Acyl-sn-glycero-3-phosphoethanolamine (n-C12:0) + H2O -> Dodecanoate (n-C12:0) + Sn-Glycero-3-phosphoethanolamine + H+  (periplasm)

88. Phospholipase A2 (phosphatidylethanolamine, n-C16:0) (periplasm)
   H2O + Phosphatidylethanolamine (dihexadecanoyl, n-C16:0) -> 1-Acyl-sn-glycero-3-phosphoethanolamine (n-C16:0) + H+ + Hexadecanoate (n-C16:0)  (periplasm)

89. Lysophospholipase L1 (2-acylglycerophosphoethanolamine, n-C16:0) (periplasm)
   1-Acyl-sn-glycero-3-phosphoethanolamine (n-C16:0) + H2O -> Sn-Glycero-3-phosphoethanolamine + H+ + Hexadecanoate (n-C16:0)  (periplasm)

90. Phospholipase A2 (phosphatidylethanolamine, n-C18:0) (periplasm)
   H2O + Phosphatidylethanolamine (dioctadecanoyl, n-C18:0) -> 1-Acyl-sn-glycero-3-phosphoethanolamine (n-C18:0) + H+ + Octadecanoate (n-C18:0)  (periplasm)

91. Lysophospholipase L1 (2-acylglycerophosphoethanolamine, n-C18:0) (periplasm)
   1-Acyl-sn-glycero-3-phosphoethanolamine (n-C18:0) + H2O -> Sn-Glycero-3-phosphoethanolamine + H+ + Octadecanoate (n-C18:0)  (periplasm)

Subsystem: Glycerophospholipid metabolism